Organism: Polaribacter atrinae. Proteins placed by automatic annotation (unreviewed entries).

Sub-pathway: pyridoxal 5'-phosphate from pyridoxine 5'-phosphate
Step 1 of 1: pyridoxal 5'-phosphate synthase (EC 1.4.3.5). Genes: pdxH (LPB303_10470, A0A176TAJ7)
  pyridoxine 5'-phosphate + O2 = pyridoxal 5'-phosphate + H2O2 [RHEA:15149]
  pyridoxamine 5'-phosphate + O2 + H2O = pyridoxal 5'-phosphate + H2O2 + NH4(+) [RHEA:15817]

Pathway: pyridoxal 5'-phosphate salvage (cofactor metabolism) in Polaribacter atrinae.
